Fructose and mannose metabolism in Jiangella alkaliphila DSM 45079
Subsystem of EMBL GEMs Jiangella alkaliphila DSM 45079, a genome-scale metabolic model of Jiangella alkaliphila DSM 45079. It holds 4 reactions and 7 genes.
The model file names no subsystems; reactions are grouped by the subsystem or pathway that their identifiers have in BiGG, VMH, KEGG or MetaCyc, so a group may be only a fragment of its pathway.

1. D Fructose 1 phosphate D glyceraldehyde 3 phosphate lyase (FBA2), EC 4.1.2.13
   D-Fructose 1-phosphate <=> Dihydroxyacetone phosphate + D-Glyceraldehyde  (cytosol)
   Genes: WP_046769130.1 or WP_082155880.1

2. Mannose 1 phosphate guanylyltransferase (MAN1PT), EC 2.7.7.13
   GTP + H+ + D-Mannose 1-phosphate => GDP-D-mannose + Diphosphate  (cytosol)
   Genes: WP_046768092.1 or WP_046769514.1

3. L-rhamnose transport via proton symport (RMNt)
   H+ [extracellular space] + L-Rhamnose [extracellular space] => H+ [cytosol] + L-Rhamnose [cytosol]

4. D sorbitol dehydrogenase  D fructose producing (SBTD_D2), EC 1.1.1.15
   NAD+ + D-Sorbitol => D-Fructose + H+ + NADH  (cytosol)
   Genes: WP_046769284.1 or WP_046773103.1 or WP_052763114.1

Genes: WP_046769130.1, WP_082155880.1, WP_046768092.1, WP_046769514.1, WP_046769284.1, WP_046773103.1, WP_052763114.1